Fatty acid biosynthesis in Comamonas serinivorans

Class: Lipid metabolism. Proteins placed by automatic annotation (unreviewed entries).

Member: enoyl-[acyl-carrier-protein] reductase (NADH) (EC 1.3.1.9). Genes: CCO03_12285 (A0A1Y0EPI9)
  a 2,3-saturated acyl-[ACP] + NAD(+) = a (2E)-enoyl-[ACP] + NADH + H(+) [RHEA:10240]
Member: beta-ketoacyl-[acyl-carrier-protein] synthase III (EC 2.3.1.180). Genes: fabH (CCO03_03325, A0A1Y0EJM6)
  malonyl-[ACP] + acetyl-CoA + H(+) = 3-oxobutanoyl-[ACP] + CO2 + CoA [RHEA:12080]
Member: 3-hydroxyacyl-[acyl-carrier-protein] dehydratase (EC 4.2.1.59). Genes: CCO03_00965 (A0A1Y0EJ97)
  a (3R)-hydroxyacyl-[ACP] = a (2E)-enoyl-[ACP] + H2O [RHEA:13097]
Member: 3-oxoacyl-[acyl-carrier-protein] reductase (EC 1.1.1.100). Genes: fabG (CCO03_03335, A0A1Y0ESN3)
  a (3R)-hydroxyacyl-[ACP] + NADP(+) = a 3-oxoacyl-[ACP] + NADPH + H(+) [RHEA:17397]
Member: beta-ketoacyl-[acyl-carrier-protein] synthase I (EC 2.3.1.41); beta-ketoacyl-[acyl-carrier-protein] synthase II (EC 2.3.1.179). Genes: CCO03_03345 (A0A1Y0ESH6)
  a fatty acyl-[ACP] + malonyl-[ACP] + H(+) = a 3-oxoacyl-[ACP] + holo-[ACP] + CO2 [RHEA:22836]
  (9Z)-hexadecenoyl-[ACP] + malonyl-[ACP] + H(+) = 3-oxo-(11Z)-octadecenoyl-[ACP] + holo-[ACP] + CO2 [RHEA:55040]
Other members. Genes: acpP (CCO03_03340, A0A1Y0EJN5), CCO03_15755 (A0A1Y0ERB4)
